Cellular respiration > oxidative phosphorylation > NADH dehydrogenase complex > non-core modules > beta subcomplex > component NDUFB8
Zoysia japonica ssp. nagirizaki, MapMan bin assignment (PLAZA 5.0)

Identifier: 2.4.1.4.2.6
Parent bin: Cellular respiration > oxidative phosphorylation > NADH dehydrogenase complex > non-core modules > beta subcomplex

Genes assigned to this bin (2):
- Zjn_sc00102.1.g00450.1.sm.mkhc
- Zjn_sc00053.1.g01610.1.sm.mkhc
